Myo-inositol degradation into D-glucuronate in Vanrija humicola

Class: Polyol metabolism. Proteins placed by automatic annotation (unreviewed entries).

Sub-pathway: D-glucuronate from myo-inositol
Step 1 of 1: inositol oxygenase (EC 1.13.99.1). Genes: VHUM_02900 (A0A7D8V010)
  myo-inositol + O2 = D-glucuronate + H2O + H(+) [RHEA:23696]
